Phospholipid biosynthesis in Tetrasphaera HKS02

Genome GCF_009707485.1 (Actinomycetota); 5 of 8 orthologous groups present.

- PlsC, 1-acyl-sn-glycerol-3-phosphate acyltransferase (COG0204; EC 2.3.1.51): GKE56_RS02230 (WP_154683166.1, 247 aa), GKE56_RS05085 (WP_154683615.1, 234 aa), GKE56_RS11085 (WP_154684592.1, 487 aa), GKE56_RS12310 (WP_195908104.1, 270 aa), GKE56_RS16690 (WP_230209053.1, 235 aa)
- CdsA, CDP-diglyceride synthetase (COG0575; EC 2.7.7.41): GKE56_RS07875 (WP_154684073.1, 300 aa)
- Cls, Phosphatidylserine/phosphatidylglycerophosphate/cardiolipin synthase (COG1502; EC 2.7.8.8): GKE56_RS00655 (WP_230209079.1, 429 aa)
- PgsA, Phosphatidylglycerophosphate synthase (COG0558; EC 2.7.8.5): GKE56_RS02420 (WP_195908291.1, 220 aa), GKE56_RS04430 (WP_230209183.1, 285 aa), GKE56_RS05030 (WP_230209193.1, 204 aa)
- PgpB, Membrane-associated phospholipid phosphatase (COG0671; EC 3.1.3.27): GKE56_RS05515 (WP_195908251.1, 261 aa), GKE56_RS12650 (WP_154684842.1, 234 aa), GKE56_RS12655 (WP_154684843.1, 232 aa)
Not found in this genome: PlsB (COG2937), Psd (COG0688), PgpA (COG1267)
